Clusters of the STRING functional association network
Organism: Capsicum annuum
Each line gives the genes, then the name.

T459_02541, T459_03690, T459_08004, T459_13138, T459_34987, T459_33569, T459_30813, T459_27229, T459_16244, T459_12937 -> Mixed, incl. Glycosyl transferase family 2, and tRNA-dihydrouridine synthase
T459_08004, T459_13138, T459_33569, T459_30813, T459_12937 -> Glycosyl transferase family 2, and Amino acid transporter, transmembrane domain
T459_32464, T459_24397, T459_03170, T459_26914, T459_18135, T459_19637, T459_32883, T459_31903, T459_31614, T459_30750, T459_27505, T459_28167, T459_28933, T459_26388, T459_23571, T459_16589, T459_11790, T459_08489, T459_09096, T459_04120, T459_04948 -> Chaperonin Cpn60/GroEL, and GroES chaperonin family
T459_34254, T459_22419, T459_19782, T459_20154, T459_13377, T459_03953 -> Mixed, incl. F-box protein SNE/GID2, and ELO family, conserved site
T459_32464, T459_24397, T459_26914, T459_19637, T459_32883, T459_31903, T459_31614, T459_27505, T459_28933, T459_26388, T459_16589, T459_11790, T459_08489, T459_09096, T459_04120, T459_04948 -> Chaperonin Cpn60/GroEL, and Protein heterotetramerization
T459_30695, T459_27058, T459_01101, T459_19891, T459_03590, T459_05089, T459_05115, T459_05116, T459_03598, T459_03597, T459_08907, T459_02213, T459_07256, T459_35258, T459_30845, T459_27154, T459_22378, T459_22366, T459_15424, T459_10626, T459_05088, T459_05117, T459_02957, T459_03579, T459_03589, T459_03581, T459_03588, T459_03582, T459_03575, T459_03585 -> Lipase (class 3)
T459_30695, T459_27058, T459_03590, T459_05089, T459_05115, T459_05116, T459_03598, T459_03597, T459_07256, T459_35258, T459_30845, T459_15424, T459_10626, T459_05088, T459_05117, T459_03579, T459_03589, T459_03581, T459_03588, T459_03582, T459_03575, T459_03585 -> Phospholipase A1-II, and Triacylglycerol lipase OBL1-like
T459_27058, T459_05115, T459_05116, T459_03598, T459_07256, T459_35258, T459_30845, T459_15424, T459_10626, T459_05088, T459_05117, T459_03579, T459_03589, T459_03581, T459_03588, T459_03575, T459_03585 -> Phospholipase A1-II, and Triacylglycerol lipase OBL1-like
T459_32464, T459_24397, T459_32883, T459_31614, T459_28933, T459_26388, T459_16589, T459_11790, T459_08489, T459_09096, T459_04120 -> Chaperonin Cpn60/GroEL, and Protein heterotetramerization
T459_27058, T459_05115, T459_05116, T459_03598, T459_07256, T459_30845, T459_15424, T459_10626, T459_05088, T459_05117, T459_03589, T459_03588 -> Triacylglycerol lipase OBL1-like, and Phospholipase A1-II
T459_05115, T459_05116, T459_07256, T459_15424, T459_10626, T459_03589 -> Triacylglycerol lipase OBL1-like, and Phosphatidylserine 1-acylhydrolase activity
T459_32464, T459_32883, T459_16589, T459_08489, T459_09096 -> Mixed, incl. Chaperonin 10 Kd subunit, and GrpE
T459_22958, T459_28632, T459_26993, T459_06820, T459_09582, T459_33463, T459_04667, T459_12944, T459_18273, T459_20968, T459_34549, T459_32374, T459_32369, T459_32137, T459_32370, T459_29669, T459_29789, T459_24182, T459_24189, T459_16151, T459_16795, T459_16889, T459_17359, T459_17581, T459_13867, T459_15340, T459_07423, T459_07645, T459_07676, T459_07674, T459_07672, T459_07673, T459_07675, T459_07679, T459_07677, T459_05217, T459_01376 -> Mixed, incl. Arsenite methyltransferase-like, and DVL
T459_28632, T459_26993, T459_06820, T459_09582, T459_33463, T459_04667, T459_18273, T459_34549, T459_24182, T459_24189, T459_16151, T459_16795, T459_16889, T459_17359, T459_13867, T459_07423, T459_05217 -> Mixed, incl. DVL, and Cysteine-rich transmembrane CYSTM domain
T459_09582, T459_33463, T459_18273, T459_34549, T459_24182, T459_24189, T459_16889, T459_17359, T459_07423, T459_05217 -> Mixed, incl. DVL, and Cysteine-rich transmembrane CYSTM domain
T459_09582, T459_34549, T459_24182, T459_24189, T459_07423 -> Mixed, incl. Arabinogalactan peptide, and DVL family
T459_28632, T459_06820, T459_04667, T459_16795, T459_13867 -> DVL family, and Phytosulfokine precursor protein (PSK)
T459_22958, T459_20968, T459_32374, T459_32369, T459_32137, T459_32370, T459_29669, T459_29789, T459_17581, T459_15340, T459_07676, T459_07674, T459_07672, T459_07675, T459_07679, T459_07677 -> Mixed, incl. Arsenite methyltransferase-like, and Mycolic acid cyclopropane synthetase
T459_32374, T459_32137, T459_29669, T459_15340, T459_07676, T459_07672, T459_07675, T459_07677 -> Arsenite methyltransferase-like, and Mycolic acid cyclopropane synthetase
T459_24397, T459_31614, T459_28933, T459_26388, T459_04120 -> Mixed, incl. Chaperonin Cpn20, and GrpE
T459_02576, T459_02579, T459_34255, T459_25177, T459_24910, T459_03765, T459_30089, T459_30602, T459_31146, T459_26306, T459_31129, T459_19079, T459_07108, T459_10911, T459_09741, T459_12684, T459_12188, T459_13171, T459_09742, T459_11169, T459_34908, T459_19846, T459_17443, T459_35510, Samt-2, T459_30493, T459_26910, T459_27187, T459_27801, T459_25222, T459_23417, T459_18719, T459_18749, T459_13353, T459_09841, T459_10849, T459_05102, T459_05101, T459_06394, T459_06637, T459_00109, T459_00967, T459_01083, T459_01210, T459_01550, T459_01580, T459_01898, T459_03474, T459_03574, T459_03849, T459_03991 -> Mixed, incl. Protein of unknown function DUF599, and Root UVB sensitive family
T459_02576, T459_02579, T459_34255, T459_24910, T459_03765, T459_30089, T459_30602, T459_31146, T459_31129, T459_19079, T459_07108, T459_10911, T459_09741, T459_12684, T459_12188, T459_13171, T459_09742, T459_34908, T459_19846, T459_17443, T459_35510, Samt-2, T459_30493, T459_26910, T459_27187, T459_27801, T459_23417, T459_18719, T459_18749, T459_13353, T459_09841, T459_10849, T459_06394, T459_06637, T459_00109, T459_00967, T459_01083, T459_01210, T459_01550, T459_01580, T459_01898, T459_03474, T459_03574, T459_03849, T459_03991 -> Mixed, incl. Root UVB sensitive family, and Uncharacterised protein family UPF0114
T459_02576, T459_02579, T459_34255, T459_03765, T459_30089, T459_30602, T459_31146, T459_31129, T459_19079, T459_07108, T459_09741, T459_12684, T459_12188, T459_13171, T459_09742, T459_34908, T459_19846, T459_35510, Samt-2, T459_30493, T459_27801, T459_18719, T459_18749, T459_13353, T459_09841, T459_10849, T459_06394, T459_06637, T459_00109, T459_00967, T459_01083, T459_01210, T459_01550, T459_01580, T459_03474, T459_03574, T459_03991 -> Mixed, incl. Uncharacterised protein family UPF0114, and Modified amino acid transport
T459_02576, T459_02579, T459_34255, T459_30089, T459_30602, T459_19079, T459_12684, T459_12188, T459_19846, T459_35510, Samt-2, T459_30493, T459_27801, T459_13353, T459_10849, T459_06394, T459_00967, T459_01210, T459_01550, T459_01580, T459_03474, T459_03574, T459_03991 -> Mostly uncharacterized, incl. Uncharacterised protein family UPF0114, plant, and TLC ATP/ADP transporter
T459_02576, T459_02579, T459_34255, T459_30089, T459_30602, T459_19079, T459_12684, T459_12188, T459_19846, T459_35510, Samt-2, T459_13353, T459_06394, T459_00967, T459_01210, T459_03474, T459_03991 -> Mixed, incl. Uncharacterised protein family UPF0114, plant, and S-adenosyl-L-methionine transport
T459_02576, T459_02579, T459_34255, T459_30089, T459_19079, T459_19846, T459_35510, T459_13353, T459_06394, T459_01210, T459_03474 -> Mixed, incl. Uncharacterised protein family UPF0114, plant, and FAD transport
T459_02576, T459_02579, T459_34255, T459_30089, T459_01210 -> Uncharacterised protein family UPF0114, plant, and Regulation of response to reactive oxygen species
T459_30602, T459_12684, T459_12188, Samt-2, T459_00967, T459_03991 -> Mixed, incl. S-adenosyl-L-methionine transport, and CRT-like, chloroquine-resistance transporter-like
T459_30493, T459_27801, T459_10849, T459_01550, T459_01580, T459_03574 -> TLC ATP/ADP transporter, and Enoyl-[acyl-carrier-protein] reductase (NADH)
T459_03765, T459_31146, T459_31129, T459_07108, T459_09741, T459_13171, T459_09742, T459_34908, T459_18719, T459_18749, T459_09841, T459_06637, T459_00109, T459_01083 -> Mixed, incl. Repeated motif present between transmembrane helices in cystinosin, yeast ERS1p, mannose-P-dolichol utilization defect 1, and other hypothetical proteins., and Protein of unknown function DUF599
T459_03765, T459_31146, T459_31129, T459_09741, T459_01083 -> Protein of unknown function DUF599, and Uncharacterised protein family UPF0114
T459_07108, T459_34908, T459_18719, T459_09841, T459_06637 -> Repeated motif present between transmembrane helices in cystinosin, yeast ERS1p, mannose-P-dolichol utilization defect 1, and other hypothetical proteins., and Peptidyl-threonine modification
T459_26910, T459_27187, T459_23417, T459_01898, T459_03849 -> Root UVB sensitive family
T459_26914, T459_19637, T459_31903, T459_27505, T459_04948 -> Chaperonin Cpn20, and Chaperonin Cpn60, conserved site
T459_25177, T459_26306, T459_11169, T459_25222, T459_05102, T459_05101 -> Protein of unknown function, DUF599
T459_32400, T459_03221, T459_30434, T459_27888, T459_10595, T459_06780, T459_12462, T459_16312, T459_17527, T459_33726, T459_26703, T459_28303, T459_28474, T459_26044, T459_23816, T459_24175, T459_24544, T459_21305, T459_21501, T459_21707, T459_21706, T459_19030, T459_20821, T459_17235, T459_17315, T459_17565, T459_13943, T459_14301, T459_14488, T459_14501, T459_15116, T459_11502, T459_11675, T459_12392, T459_08756, T459_08771, T459_09315, T459_09948, T459_10583, T459_10880, T459_04653, T459_06092, T459_06093, T459_06094, T459_00353 -> Mixed, incl. Pyrophosphate-energised proton pump, and L-amino acid transport
T459_32400, T459_03221, T459_30434, T459_27888, T459_10595, T459_06780, T459_16312, T459_17527, T459_33726, T459_26703, T459_28303, T459_24175, T459_24544, T459_19030, T459_17235, T459_17315, T459_17565, T459_15116, T459_11502, T459_11675, T459_08771, T459_09315, T459_10583, T459_10880, T459_04653, T459_06092, T459_06093, T459_06094, T459_00353 -> Mixed, incl. L-amino acid transport, and Sulphate anion transporter, conserved site
T459_32400, T459_03221, T459_30434, T459_10595, T459_06780, T459_16312, T459_17527, T459_33726, T459_26703, T459_28303, T459_24175, T459_24544, T459_19030, T459_17235, T459_17315, T459_17565, T459_15116, T459_08771, T459_09315, T459_10583, T459_10880, T459_04653, T459_00353 -> Mixed, incl. Sulphate anion transporter, conserved site, and Pyrophosphate-energised proton pump
T459_32400, T459_30434, T459_10595, T459_06780, T459_17527, T459_24544, T459_19030, T459_15116, T459_10583, T459_04653 -> Pyrophosphate-energised proton pump, and Potassium channel
T459_30434, T459_17527, T459_19030, T459_10583, T459_04653 -> Inorganic H+ pyrophosphatase, and Potassium channel
